Organism: Desulfurispirillum indicum S5, genome GCF_000177635.2 (Other_Bacteria); 6 of 8 orthologous groups of one pathway present.

- CysN, Sulfate adenylyltransferase large subunit (COG2895; EC 2.7.7.4): SELIN_RS04920 (WP_013505580.1, 471 aa)
- CysH, Phosphoadenylyl sulfate (PAPS) reductase (COG0175; EC 1.8.4.8): SELIN_RS04910 (WP_226509068.1, 240 aa), SELIN_RS04915 (WP_013505579.1, 303 aa)
- CysJ, Sulfite reductase alpha subunit (flavoprotein) (COG0369; EC 1.8.1.2): SELIN_RS09900 (WP_013506528.1, 582 aa)
- CysI, Sulfite reductase beta subunit (hemoprotein) (COG0155; EC 1.8.1.2): SELIN_RS04925 (WP_013505581.1, 516 aa)
- CysE, Serine acetyltransferase (COG1045; EC 2.3.1.30): SELIN_RS03640 (WP_013505343.1, 246 aa)
- CysK, Cysteine synthase (COG0031; EC 2.5.1.47): SELIN_RS04875 (WP_013505571.1, 307 aa), SELIN_RS11375 (WP_013506799.1, 319 aa)
Not found in this genome: MET3 (COG2046), CysC (COG0529)

Pathway or system: Cysteine biosynthesis.
